Selenocysteinyl-tRNA(Sec) biosynthesis in Gallaecimonas xiamenensis 3-C-1

Class: Aminoacyl-tRNA biosynthesis. Proteins placed by automatic annotation (unreviewed entries).

Sub-pathway: L-seryl-tRNA(Sec) from L-serine and tRNA(Sec)
Step 1 of 1: serine--tRNA ligase (EC 6.1.1.11). Genes: serS (B3C1_00985, K2J4N2)
  tRNA(Ser) + L-serine + ATP = L-seryl-tRNA(Ser) + AMP + diphosphate + H(+) [RHEA:12292]
  tRNA(Sec) + L-serine + ATP = L-seryl-tRNA(Sec) + AMP + diphosphate + H(+) [RHEA:42580]
